AGORA2 Bacillus timonensis 10403023: Sulfur metabolism
Organism: Bacillus timonensis 10403023
4 reactions and 10 genes.

- 2 Reduced glutathione + thiosulfate(2-) ⇌ Oxidized glutathione + Hydrogen sulfide + Sulfite in the cytosol. Thiosulfate thiol sulfurtransferase, encoded by g.23344.CDS.727 or g.23344.CDS.3829 or g.23344.CDS.3380.
- 3 H2O + Hydrogen sulfide + 3 NADP+ ⇌ 5 H+ + 3 NADPH + Sulfite in the cytosol. sulfite reductase (NADPH2) (EC 1.8.2.2), encoded by unknown gene and g.23344.CDS.3046.
- H2O + Phosphoadenosine phosphosulfate + Reduced thioredoxin → AMP + 2 H+ + phosphate + Sulfite + Oxidized thioredoxin in the cytosol. AMP,sulfite:thioredoxin-disulfide oxidoreductase(adenosine-5-phosphosulfate-forming) (EC 1.8.4.10), encoded by g.23344.CDS.4556 and g.23344.CDS.4556.
- H+ + NADPH + Oxidized thioredoxin ⇌ NADP+ + Reduced thioredoxin in the cytosol. Thioredoxin reductase (EC 1.8.1.9), encoded by g.23344.CDS.4499 or g.23344.CDS.1957 or g.23344.CDS.638 or g.23344.CDS.492 or g.23344.CDS.1799.